One subsystem of EMBL GEMs Albimonas pacifica CGMCC 1 11030, a genome-scale metabolic model of Albimonas pacifica CGMCC 1 11030: 22 reactions and 25 genes.
The model file names no subsystems; reactions are grouped by the subsystem or pathway that their identifiers have in BiGG, VMH, KEGG or MetaCyc, so a group may be only a fragment of its pathway.

1. Alcohol dehydrogenase (ethanol, NADP), EC 1.1.1.1, 1.1.1.184, 1.1.1.2
   Ethanol + NADP+ <=> Acetaldehyde + H+ + NADPH  (cytosol)
   Genes: WP_092865997.1

2. Enolase, EC 4.2.1.11
   D-Glycerate 2-phosphate <=> H2O + Phosphoenolpyruvate  (cytosol)
   Genes: WP_092860072.1

3. Pyruvate kinase, EC 2.7.1.40
   ADP + H+ + Phosphoenolpyruvate => ATP + Pyruvate  (cytosol)
   Genes: WP_092860345.1 or WP_092862692.1

4. Pyruvate-ferredoxin oxidoreductase, EC 1.2.7.1, 1.2.7.11
   CoA + Pyruvate + 2 Oxidized ferredoxin => Acetyl-CoA + CO2 + H+ + 2 Reduced ferredoxin  (cytosol)

5. Phosphoenolpyruvate synthase, EC 2.7.9.2
   ATP + H2O + Pyruvate => AMP + 2 H+ + Phosphoenolpyruvate + Phosphate  (cytosol)
   Genes: WP_092863222.1

6. Glucose 6 phosphate isomerase, EC 5.3.1.9
   Beta D glucose 6 phosphate <=> D-Fructose 6-phosphate  (cytosol)
   Genes: WP_092863852.1

7. Phosphofructokinase, EC 2.7.1.11
   ATP + D-Fructose 6-phosphate => ADP + D-Fructose 1,6-bisphosphate + H+  (cytosol)
   Genes: WP_092857423.1

8. Fructose-bisphosphate aldolase, EC 4.1.2.13
   D-Fructose 1,6-bisphosphate <=> Dihydroxyacetone phosphate + Glyceraldehyde 3-phosphate  (cytosol)
   Genes: WP_092865054.1

9. Triose-phosphate isomerase, EC 5.3.1.1
   Dihydroxyacetone phosphate <=> Glyceraldehyde 3-phosphate  (cytosol)
   Genes: WP_092865045.1 or WP_092865882.1

10. Glyceraldehyde-3-phosphate dehydrogenase, EC 1.2.1.59
   Glyceraldehyde 3-phosphate + NAD+ + Phosphate <=> 3-Phospho-D-glyceroyl phosphate + H+ + NADH  (cytosol)
   Genes: WP_092864657.1

11. Phosphoglycerate kinase, EC 2.7.2.3
   3-Phospho-D-glycerate + ATP <=> 3-Phospho-D-glyceroyl phosphate + ADP  (cytosol)
   Genes: WP_092865045.1

12. Fructose-bisphosphatase, EC 3.1.3.11
   D-Fructose 1,6-bisphosphate + H2O => D-Fructose 6-phosphate + Phosphate  (cytosol)
   Genes: WP_092862938.1

13. Glucose-6-phosphate isomerase, EC 5.3.1.9
   D-Glucose 6-phosphate <=> D-Fructose 6-phosphate  (cytosol)
   Genes: WP_092863852.1

14. Glycine-cleavage complex, EC 1.8.1.4
   NAD+ + Dihydrolipolprotein => H+ + NADH + Lipoylprotein  (cytosol)
   Genes: WP_092865136.1

15. PEPCK re, EC 4.1.1.32
   GTP + Oxaloacetate => CO2 + GDP + Phosphoenolpyruvate  (cytosol)
   Genes: WP_092857552.1

16. Phosphoglycerate mutase, EC 5.4.2.12
   D-Glycerate 2-phosphate <=> 3-Phospho-D-glycerate  (cytosol)
   Genes: WP_092859245.1 or WP_092859594.1 or WP_092861853.1 or WP_092863340.1 or WP_092864852.1

17. 1,4-alpha-glucan branching enzyme (glycogen -> bglycogen), EC 2.4.1.18
   Glycogen => Branching glycogen  (cytosol)
   Genes: WP_092860244.1

18. Glycogen phosphorylase, EC 2.4.1.1
   Branching glycogen + Phosphate => D-Glucose 1-phosphate  (cytosol)
   Genes: WP_092860251.1

19. Glucose-1-phosphate adenylyltransferase, EC 2.7.7.27
   ATP + D-Glucose 1-phosphate + H+ => ADPglucose + Diphosphate  (cytosol)
   Genes: WP_092858300.1 or WP_092860242.1

20. Glycogen synthase (ADPGlc), EC 2.4.1.21
   ADPglucose => ADP + Glycogen + H+  (cytosol)
   Genes: WP_092860249.1

21. Glycogen phosphorylase
   Glycogen + Phosphate => D-Glucose 1-phosphate  (cytosol)
   Genes: WP_092860244.1 or WP_092860251.1

22. Glycogen debranching enzyme (bglycogen -> glycogen), EC 2.4.1.18
   Branching glycogen => Glycogen  (cytosol)
   Genes: WP_092860250.1

Subsystem: Glycolysis / Gluconeogenesis